MapMan bin: RNA biosynthesis > transcriptional regulation > transcription factor (GRAS)
Species: Vanilla planifolia
Database: MapMan bin assignment (PLAZA 5.0)
Identifier: 15.5.12
Parent bin: RNA biosynthesis > transcriptional regulation

Genes assigned to this bin (70):
HPP92_027803, HPP92_019836, HPP92_007725, HPP92_002222, HPP92_023608, HPP92_023688, HPP92_011176, HPP92_011384, HPP92_025005, HPP92_021014, HPP92_023331, HPP92_024888, HPP92_014481, HPP92_012110, HPP92_005839, HPP92_023655, HPP92_002601, HPP92_007598, HPP92_004118, HPP92_021128, HPP92_019273, HPP92_005832, HPP92_027703, HPP92_000869, HPP92_006622,
HPP92_016523, HPP92_001836, HPP92_013328, HPP92_005169, HPP92_001493, HPP92_026570, HPP92_018920, HPP92_022324, HPP92_006894, HPP92_023671, HPP92_014523, HPP92_004397, HPP92_005853, HPP92_005847, HPP92_009354, HPP92_026876, HPP92_026303, HPP92_023687, HPP92_002176, HPP92_023008, HPP92_009264, HPP92_007873, HPP92_023670, HPP92_007886, HPP92_027209,
HPP92_022314, HPP92_016138, HPP92_004070, HPP92_022890, HPP92_012815, HPP92_027032, HPP92_023720, HPP92_008387, HPP92_000099, HPP92_027210, HPP92_003477, HPP92_008702, HPP92_018322, HPP92_005877, HPP92_007887, HPP92_007859, HPP92_004953, HPP92_021283, HPP92_023656, HPP92_011152
